L-arginine degradation via ADI pathway in Sulfitobacter sabulilitoris

Class: Amino-acid degradation. Proteins placed by automatic annotation (unreviewed entries).

Sub-pathway: carbamoyl phosphate from L-arginine
Step 1 of 2: arginine deiminase (EC 3.5.3.6). Genes: arcA (FDT80_00955, A0A5S3PIK7)
  L-arginine + H2O = L-citrulline + NH4(+) [RHEA:19597]
